Pyruvate metabolism in Vibrio scophthalmi VS 12
Subsystem of EMBL GEMs Vibrio scophthalmi VS 12, a genome-scale metabolic model of Vibrio scophthalmi VS 12. It holds 12 reactions and 17 genes.
The model file names no subsystems; reactions are grouped by the subsystem or pathway that their identifiers have in BiGG, VMH, KEGG or MetaCyc, so a group may be only a fragment of its pathway.

1. Acetate kinase, EC 2.7.2.15
   Acetate + ATP ⇌ Acetyl phosphate + ADP  (cytosol)
   Genes: RJD38_RS12365 [WP_005594698_1] or purT [WP_065430321_1] or WP_065431781.1

2. Phosphotransacetylase, EC 2.3.1.8
   Acetyl-CoA + Phosphate ⇌ Acetyl phosphate + CoA  (cytosol)
   Genes: pta [WP_005594696_1]

3. Acetyl-CoA synthetase, EC 6.2.1.1
   Acetate + ATP + CoA → Acetyl-CoA + AMP + Diphosphate  (cytosol)
   Genes: acs [WP_005594843_1] or WP_065431532.1

4. Acetaldehyde dehydrogenase (acetylating), EC 1.2.1.10
   Acetaldehyde + CoA + NAD+ ⇌ Acetyl-CoA + H+ + NADH  (cytosol)
   Genes: adhE [WP_005593958_1]

5. Acetaldehyde dehydrogenase
   Acetyl-CoA + 2 H+ + 2 NADH → CoA + Ethanol + 2 NAD+  (cytosol)
   Genes: adhE [WP_005593958_1]

6. Alcohol dehydrogenase (ethanol), EC 1.1.1.71
   Ethanol + NAD+ ⇌ Acetaldehyde + H+ + NADH  (cytosol)
   Genes: adhE [WP_005593958_1] or WP_005597328.1 or RJD38_RS15535 [WP_005599938_1] or WP_009733785.1 or RJD38_RS14825 [WP_065430294_1]

7. Alcohol dehydrogenase  reverse rxn  acetaldehyde   ethanol, EC 1.1.1.71
   Acetaldehyde + H+ + NADH → Ethanol + NAD+  (cytosol)
   Genes: RJD38_RS14825 [WP_065430294_1]

8. Aldose reductase (acetol)
   Acetol + H+ + NADPH → (S)-Propane-1,2-diol + NADP+  (cytosol)

9. D-Lactaldehyde NAD+ oxidoreductase (glutathione-formylating)
   Reduced glutathione + D-Lactaldehyde + NAD+ ⇌ H+ + (R)-S-Lactoylglutathione + NADH  (cytosol)
   Genes: RJD38_RS15535 [WP_005599938_1]

10. D-lactate dehydrogenase, EC 1.1.1.28
   D-Lactate + NAD+ ⇌ H+ + NADH + Pyruvate  (cytosol)
   Genes: WP_065431675.1 or WP_065431793.1

11. Pyruvate formate lyase, EC 2.3.1.54
   CoA + Pyruvate → Acetyl-CoA + Formate  (cytosol)
   Genes: pflB [WP_009387010_1] or (grcA [WP_005594091_1] and WP_065430174.1) or (pflB [WP_009387010_1] and WP_065430174.1) or (grcA [WP_005594091_1] and pflB [WP_009387010_1] and WP_065430174.1)

12. Oxaloacetate decarboxylase, EC 4.1.1.3
   H+ + Oxaloacetate → CO2 + Pyruvate  (cytosol)
   Genes: RJD38_RS06170 [WP_005599986_1]